Pyridoxal phosphate biosynthesis in Methylacidiphilum kamchatkense Kam1

Genome GCF_007475525.1 (Verrucomicrobiota); 5 of 8 orthologous groups present.

- PdxB, 4-phosphoerythronate dehydrogenase (COG1052; EC 1.1.1.290): kam1_RS06230 (WP_244945987.1, 366 aa)
  4-phospho-D-erythronate + NAD(+) = (R)-3-hydroxy-2-oxo-4-phosphooxybutanoate + NADH + H(+)
- dxs, Deoxyxylulose-5-phosphate synthase (COG1154; EC 2.2.1.7): kam1_RS07425 (WP_039720530.1, 630 aa)
  D-glyceraldehyde 3-phosphate + pyruvate + H(+) = 1-deoxy-D-xylulose 5-phosphate + CO2
- pdxA, 4-hydroxy-L-threonine phosphate dehydrogenase PdxA (COG1995; EC 1.1.1.262): kam1_RS08645 (WP_143958387.1, 294 aa)
  4-(phosphooxy)-L-threonine + NAD(+) = 3-amino-2-oxopropyl phosphate + CO2 + NADH
- pdxJ, Pyridoxine 5'-phosphate synthase PdxJ (COG0854; EC 2.6.99.2): kam1_RS07200 (WP_039720562.1, 247 aa)
  3-amino-2-oxopropyl phosphate + 1-deoxy-D-xylulose 5-phosphate = pyridoxine 5'-phosphate + phosphate + 2 H2O + H(+)
- pdxH, Pyridoxine/pyridoxamine 5'-phosphate oxidase (COG0259; EC 1.4.3.5): kam1_RS05380 (WP_052250544.1, 216 aa)
  (1) pyridoxamine 5'-phosphate + O2 + H2O = pyridoxal 5'-phosphate + H2O2 + NH4(+). (2) pyridoxine 5'-phosphate + O2 = pyridoxal 5'-phosphate + H2O2
Not found in this genome: pdxK (COG2240), SNZ1 (COG0214), SNZ2 (COG0311)
